Lipoprotein biosynthesis (N-acyl transfer) in Rhodococcus koreensis

Class: Protein modification. Proteins placed by automatic annotation (unreviewed entries).

Member: apolipoprotein N-acyltransferase (EC 2.3.1.269). Genes: lnt (SAMN04490239_9238, A0A1H5CLH3)
  N-terminal S-1,2-diacyl-sn-glyceryl-L-cysteinyl-[lipoprotein] + a glycerophospholipid = N-acyl-S-1,2-diacyl-sn-glyceryl-L-cysteinyl-[lipoprotein] + a 2-acyl-sn-glycero-3-phospholipid + H(+) [RHEA:48228]
